Clusters of the STRING functional association network
Organism: Monodelphis domestica

Gamma-tubulin complex, and Delta tubulin: MZT1, TUBGCP5, MZT1-2, PTCD1, TUBGCP3, TUBGCP6, SPTY2D1, NEDD1, MZT2B, TUBD1, TUBGCP4, TUBGCP2, LOC100024810, GREB1L, TOPAZ1, ENSMODP00000044899, TUBG1
Gamma-tubulin complex component protein, and Gamma-tubulin large complex: MZT1, TUBGCP5, MZT1-2, TUBGCP3, TUBGCP6, NEDD1, MZT2B, TUBD1, TUBGCP4, TUBGCP2, TUBG1
Gamma-tubulin complex component protein: TUBGCP5, TUBGCP3, TUBGCP6, TUBGCP4, TUBGCP2, TUBG1
Protein deneddylation, and Cul4-RING E3 ubiquitin ligase complex: COPS2, DTL, DCAF10, DCAF11, DCAF12, COPS6, BTBD2, COP1, DCAF4, COPS5, PPP1R42, DCAF17, DCAF5, WDR76, COPS7A, COPS4, DET1, DDB2, COPS7B, LOC100018050, CUL4A, TRPC4AP, COPS3, DCAF6, C2H1orf21, COPS8, ENSMODP00000053344, CUL4B, DCAF1, GPS1, BTBD1, DCAF8, ENSMODP00000058229, WDTC1, ENSMODP00000059828
Cul4-RING E3 ubiquitin ligase complex: DTL, DCAF10, DCAF11, DCAF12, COP1, DCAF4, DCAF17, DCAF5, DET1, DDB2, CUL4A, TRPC4AP, DCAF6, ENSMODP00000053344, CUL4B, DCAF1, DCAF8, WDTC1
Septin complex, and Septin: SEPTIN9, F7CME1_MONDO, SEPTIN12, ZNRD2, FRMD8, SEPTIN5, SEPTIN6, F7BCD4_MONDO, SEPTIN8, SEPTIN2, SEPTIN7, CDC42EP2, LOC100012173, SEPT1, C2H17orf47, ENSMODP00000049764, TMEM250, SEPTIN11, LOC130454919, SEPTIN10
Septin-type guanine nucleotide-binding (G) domain: SEPTIN9, F7CME1_MONDO, SEPTIN12, SEPTIN5, SEPTIN6, F7BCD4_MONDO, SEPTIN8, SEPTIN2, SEPTIN7, LOC100012173, SEPT1, C2H17orf47, ENSMODP00000049764, SEPTIN11, SEPTIN10
Septin-type guanine nucleotide-binding (G) domain: SEPTIN9, SEPTIN12, SEPTIN5, SEPTIN6, SEPTIN8, SEPTIN2, SEPTIN7, LOC100012173, SEPTIN11, SEPTIN10
Septin-type guanine nucleotide-binding (G) domain: SEPTIN9, SEPTIN5, SEPTIN6, SEPTIN7, SEPTIN11
DDB1- and CUL4-associated factor 8-like, and Cul4-RING E3 ubiquitin ligase complex: DTL, DCAF10, DCAF11, DCAF4, DCAF17, DCAF5, CUL4A, DCAF6, CUL4B, DCAF1, DCAF8, WDTC1
Mixed, incl. Limbin/EvC complex member EVC, and Tetratricopeptide repeat protein TTC23/TTC23L: DLG5, EFCAB7, EVC, TTC23, DHRS13, TTC23L, RAI14, FAM92A, IQCE, TXNDC15, EVC2, DTWD2
DDB1- and CUL4-associated factor 8-like, and Cul4-RING E3 ubiquitin ligase complex: DCAF11, DCAF4, DCAF5, DCAF6, DCAF8, WDTC1
Limbin/EvC complex member EVC, and Regulation of protein localization to ciliary membrane: DLG5, EFCAB7, EVC, IQCE, EVC2
Leucine-rich repeat, typical subtype, and YD repeat: CCDC82, F6RUC5_MONDO, LRRC2, LRRC14B, LRG1, FMOD, PRELP, ZDHHC15, TENM4, FRMD1, TTYH2, ASB12, LOC100027599, KERA, PODNL1, LRRC8C, LRRC8B, LRRC20, FRMD6, TENM1, GPALPP1, LRRC8E, PIDD1, LRRN3, LRRIQ4, LRRC55, LRRC10B, LRRC59, XRRA1, LRRN1, F7FBT8_MONDO, LRRC10, OGN, LOC103093126, CHADL, ENSMODP00000041663, DPT, TTYH3, TENM2, ADGRL1, LOC100013872, ADGRL3, LRRC69, NYX, ADGRL2, TENM3, ENSMODP00000055739, CRADD, LRRC63, SZRD1, LRRC8D, LRRC28, ASPN, LRRC8A
Volume-sensitive anion channel activity, and Leucine-rich repeat, typical subtype: F6RUC5_MONDO, LRG1, FMOD, PRELP, TENM4, FRMD1, TTYH2, LOC100027599, KERA, PODNL1, LRRC8C, LRRC8B, FRMD6, TENM1, LRRC8E, PIDD1, LRRN3, LRRIQ4, LRRC10B, LRRC59, XRRA1, LRRN1, LRRC10, OGN, LOC103093126, CHADL, ENSMODP00000041663, DPT, TTYH3, TENM2, ADGRL1, LOC100013872, ADGRL3, LRRC69, NYX, ADGRL2, TENM3, ENSMODP00000055739, CRADD, LRRC63, SZRD1, LRRC8D, LRRC28, ASPN, LRRC8A
Volume-sensitive anion channel activity, and Leucine-rich repeat, typical subtype: LRG1, FMOD, PRELP, TTYH2, LOC100027599, KERA, PODNL1, LRRC8C, LRRC8B, LRRC8E, PIDD1, LRRIQ4, LRRC10B, LRRC59, LRRC10, OGN, LOC103093126, CHADL, ENSMODP00000041663, DPT, TTYH3, LOC100013872, LRRC69, NYX, CRADD, LRRC63, LRRC8D, LRRC28, ASPN, LRRC8A
Mixed, incl. Keratan sulfate degradation, and DNA damage response, signal transduction by p53 class mediator resulting in cell cycle arrest: LRG1, FMOD, PRELP, KERA, PODNL1, PIDD1, LRRC10B, LRRC59, LRRC10, OGN, LOC103093126, CHADL, ENSMODP00000041663, LRRC69, NYX, CRADD, LRRC63, LRRC28, ASPN
Mixed, incl. Keratan sulfate degradation, and DNA damage response, signal transduction by p53 class mediator resulting in cell cycle arrest: FMOD, PRELP, KERA, PIDD1, LRRC10B, LRRC59, OGN, LOC103093126, CHADL, ENSMODP00000041663, CRADD, LRRC63, LRRC28, ASPN
Keratan sulfate degradation: FMOD, PRELP, KERA, OGN, ASPN
DNA damage response, signal transduction by p53 class mediator resulting in cell cycle arrest, and Protein polyglutamylation: PIDD1, LRRC59, LOC103093126, CRADD, LRRC63
LRRC8, pannexin-like TM region: LRRC8C, LRRC8E, LOC100013872, LRRC8D, LRRC8A
YD repeat, and GPCR, family 2, latrophilin: TENM4, FRMD1, FRMD6, TENM1, TENM2, ADGRL1, ADGRL3, ADGRL2, TENM3, ENSMODP00000055739, SZRD1
GPCR, family 2, latrophilin, and YD repeat: TENM4, TENM1, TENM2, ADGRL1, ADGRL3, ADGRL2
Mixed, incl. Channel activator activity, and Protein-cysteine S-myristoyltransferase activity: LRRC14B, ZDHHC15, ASB12, LRRC20, LRRC55, F7FBT8_MONDO
Mixed, incl. Receptor-type tyrosine-protein phosphatases, and Transmembrane receptor protein phosphatase activity: PTPRT, F7EZU4_MONDO, HGFAC, SVEP1, LRIT3, PTPRE, TPBGL, IL1RAPL1, LRFN5, PPFIBP1, F7FEV7_MONDO, PTK7, EGFLAM, PPFIA2, TNN, SLITRK1, H9H9R3_MONDO, K7E630_MONDO, PPFIA1, SLITRK2, PPFIBP2, PTPRS, ENSMODP00000047773, ENSMODP00000049462, PTPRD, ENSMODP00000050156, PTPRM, ENSMODP00000056143
Receptor-type tyrosine-protein phosphatases, and Interleukin-38 signaling: PTPRT, PTPRE, IL1RAPL1, LRFN5, PPFIBP1, PPFIA2, SLITRK1, K7E630_MONDO, PPFIA1, SLITRK2, PPFIBP2, PTPRS, ENSMODP00000047773, PTPRD, ENSMODP00000050156, ENSMODP00000056143
Trans-synaptic signaling by trans-synaptic complex, and Slitrk family: IL1RAPL1, SLITRK1, SLITRK2, PTPRS, PTPRD, ENSMODP00000056143
LAR-interacting protein, Liprin, and Transmembrane receptor protein phosphatase activity: PTPRT, PPFIBP1, PPFIA2, PPFIA1, PPFIBP2, ENSMODP00000047773
Mixed, incl. Tenascin, EGF-like domain, and Fibronectin type I domain: HGFAC, SVEP1, LRIT3, PTK7, EGFLAM, TNN, ENSMODP00000049462
Protein-protein interactions at synapses, and Ionotropic glutamate receptor complex: SHISA6, NRXN1, DLG2, SHISA9, NRXN3, H9H660_MONDO, GRIN3B, CES4A, DLG4, KIAA1614, GRIN2C, NLGN2, GRIA1, LNX2, LRFN2, DLGAP2, GRIN3A, GRIA3, VWC2L, SLITRK3, CACNG3, NLGN4X, GRIN2B, ERBIN, NLGN1, H9H8A4_MONDO, DLGAP3, F6U555_MONDO, MPP6, F7G5D8_MONDO, CACNG2, GRIA2, NLGN3, SHANK2, CNBD2, MDGA2, EPB41L3, GRIN1, SHANK3, CES1, NRXN1-2, DLG3, TJAP1, ENSMODP00000049147, CNIH3, CES3, ENSMODP00000051348, EPB41L2, DLGAP1, CES2.2, EPB41L1, ENSMODP00000055814, ENSMODP00000055869, GRIN2A, GRIA4, CNIH4
Neurexins and neuroligins, and Carboxylesterase type B, active site: NRXN1, NRXN3, H9H660_MONDO, CES4A, KIAA1614, NLGN2, DLGAP2, SLITRK3, NLGN4X, NLGN1, H9H8A4_MONDO, DLGAP3, F6U555_MONDO, MPP6, NLGN3, SHANK2, CNBD2, MDGA2, EPB41L3, SHANK3, CES1, NRXN1-2, CES3, ENSMODP00000051348, EPB41L2, DLGAP1, CES2.2, EPB41L1, ENSMODP00000055869
Neurexins and neuroligins, and Carboxylesterase type B, active site: NRXN1, NRXN3, H9H660_MONDO, NLGN2, DLGAP2, SLITRK3, NLGN4X, NLGN1, H9H8A4_MONDO, DLGAP3, NLGN3, SHANK2, MDGA2, SHANK3, CES1, NRXN1-2, CES3, ENSMODP00000051348, DLGAP1, ENSMODP00000055869
Neurexins and neuroligins: NRXN1, NRXN3, H9H660_MONDO, DLGAP2, NLGN4X, NLGN1, H9H8A4_MONDO, DLGAP3, NLGN3, SHANK2, SHANK3, NRXN1-2, ENSMODP00000051348, DLGAP1, ENSMODP00000055869
SAPAP family, and Synaptic receptor adaptor activity: DLGAP2, DLGAP3, SHANK2, SHANK3, DLGAP1
Neuroligin, and Syndecan/Neurexin domain: NRXN1, NLGN1, NLGN3, NRXN1-2
SAB domain, and L27 domain, C-terminal: MPP6, CNBD2, EPB41L3, EPB41L2, EPB41L1
Ionotropic glutamate receptor complex, and Cornichon: SHISA6, DLG2, SHISA9, GRIN3B, DLG4, GRIN2C, GRIA1, LNX2, LRFN2, GRIN3A, GRIA3, VWC2L, CACNG3, GRIN2B, ERBIN, F7G5D8_MONDO, CACNG2, GRIA2, GRIN1, DLG3, TJAP1, CNIH3, ENSMODP00000055814, GRIN2A, GRIA4, CNIH4
Ionotropic glutamate receptor complex: GRIN3B, DLG4, GRIN2C, GRIA1, LRFN2, GRIN3A, GRIA3, CACNG3, GRIN2B, F7G5D8_MONDO, CACNG2, GRIA2, DLG2, GRIN1, DLG3, CNIH3, GRIN2A, GRIA4, CNIH4
NMDA glutamate receptor activity, and PDZ-associated domain of NMDA receptors: GRIN3B, DLG4, GRIN2C, LRFN2, GRIN3A, GRIN2B, DLG2, GRIN1, DLG3, GRIN2A
NMDA glutamate receptor activity: DLG4, GRIN2C, GRIN2B, GRIN1, GRIN2A
